Organism: Bos indicus x Bos taurus. Proteins placed by automatic annotation (unreviewed entries).

Member: succinate-semialdehyde dehydrogenase (NAD(+)) (EC 1.2.1.24); succinate-semialdehyde dehydrogenase [NAD(P)(+)] (EC 1.2.1.16). Genes: ALDH5A1 (A0A4W2C4S4)
  succinate semialdehyde + NAD(+) + H2O = succinate + NADH + 2 H(+) [RHEA:13217]

Pathway: 4-aminobutanoate degradation (amino-acid degradation) in Bos indicus x Bos taurus.
